Organism: Miscanthus sinensis
Source: MapMan bin assignment (PLAZA 5.0)

Component (2):
Misin08G193700, Misin07G396800

Positioning component (4):
Misin14G092800 Misin15G116100 Misin16G251800 Misin17G265400

MapMan bin: Protein biosynthesis > translation initiation > eIF2A-eIF5B initiator tRNA carrier complex
Identifier: 17.4.3
Parent bin: Protein biosynthesis > translation initiation
Child terms with annotated genes: Protein biosynthesis > translation initiation > eIF2A-eIF5B initiator tRNA carrier complex > component eIF2A (2); Protein biosynthesis > translation initiation > eIF2A-eIF5B initiator tRNA carrier complex > Met-tRNA positioning component eIF5B (4)
